Glycine biosynthesis in Paramixta manurensis

Class: Amino-acid biosynthesis. Proteins placed by automatic annotation (unreviewed entries).

Sub-pathway: glycine from L-serine
Step 1 of 1: glycine hydroxymethyltransferase (EC 2.1.2.1). Genes: glyA (PMPD1_3320, A0A6M8UT17)
  (6R)-5,10-methylene-5,6,7,8-tetrahydrofolate + glycine + H2O = (6S)-5,6,7,8-tetrahydrofolate + L-serine [RHEA:15481]
